EMBL GEMs Mycoplasma opalescens ATCC 27921: Exchange and demand reactions
Organism: Mycoplasma opalescens ATCC 27921
72 reactions.

Boundary reactions, extracellular space, both ways: (S)-Propane-1,2-diol; H2O; H+; L-Leucine; 3'-AMP; 3'-cmp; 3'-GMP; 3'-UMP; 4-Aminobenzoate; L-Alanine; Chloride; 6-Phospho-D-gluconate; 4-Aminobutanoate; Acetaldehyde; Acetate; Phosphate; Riboflavin; Ammonium; L-Glutamine; L-Threonine; L-Arginine; Cys-Gly; Fe3+; L-Lysine; Ornithine; L-Aspartate; L-Phenylalanine; Potassium; Butyrate (n-C4:0); Benzoate; Calcium; L-Citrulline; Magnesium; Mn2+; Co2+; Zinc; CO2; Coenzyme A; Cu2+; O2; L-Glutamate; Deoxyuridine; Octadecanoate (n-C18:0); Folate; L-Fucose; Glycerophosphoglycerol; Sn-Glycero-3-phospho-1-inositol; D-Glutamate; Glycolate; Hydrogen sulfide; Protoheme; L-Histidine; L-Isoleucine; L-Lactate; L-Methionine; Undecaprenyl-diphospho-N-acetylmuramoyl-(N-acetylglucosamine)-L-ala-D-glu-meso-2,6-diaminopimeloyl-D-ala-D-ala; NMN; Nitrite; L Ornithine; L-Prolinylglycine; Putrescine; L-Tryptophan; L-Tyrosine; L-Valine; Salmochelin-S4-Fe-III; Salmochelin-S4; Sulfur; Thiamin; Thymine; Uracil; Xanthosine.

Boundary reactions, cytosol, leaves the system: Heme O.